Sec pathway in Aphanizomenon flos-aquae DEX188

Genome GCA_017346855.1 (Cyanobacteriota); 7 of 9 orthologous groups present.

- SecA, Preprotein translocase subunit SecA (COG0653): HEQ12_07920 (QSV66885.1, 927 aa)
- SecE, Preprotein translocase subunit SecE (COG0690): HEQ12_19900 (QSV68933.1, 73 aa)
- SecG, Protein translocase subunit SecG (COG1314): HEQ12_04765 (QSV66325.1, 77 aa)
- SecY, Preprotein translocase subunit SecY (COG0201): HEQ12_17800 (QSV68575.1, 437 aa)
- Srp, Signal recognition particle GTPase Srp/Ffh (COG0541): HEQ12_16360 (QSV68327.1, 481 aa)
- FtsY, Signal recognition particle GTPase FtsY (COG0552): HEQ12_12450 (QSV67649.1, 496 aa)
- YidC, Membrane protein insertase Oxa1/YidC/SpoIIIJ (COG0706): HEQ12_03220 (QSV66061.1, 383 aa)
Not found in this genome: SecB (COG1952), Oxa1 (COG1422)
